ecModel (Yeast-Species-GEMs, ec_Lachancea_thermotolerans_GEM): MAPK signaling pathway - yeast
Organism: Lachancea thermotolerans
34 reactions and 14 genes.

- H+ + methylglyoxal + NADPH -> (S)-lactaldehyde + NADP(+) in the cytoplasm. L-lactaldehyde:NADP+ 1-oxidoreductase (EC 1.1.1.-, 1.1.1.21, 1.1.1.265, 1.1.1.283), encoded by C5DKE5_LACTC or C5DI48_LACTC or C5DCV8_LACTC or C5DNJ4_LACTC or C5DJI1_LACTC.
- ATP + 1-phosphatidyl-1D-myo-inositol (1-16:0, 2-16:1) -> H+ + ADP + 1-phosphatidyl-1D-myo-inositol 4-phosphate (1-16:0, 2-16:1) in the cell envelope. phosphatidylinositol 4-kinase (1-16:0, 2-16:1), cell envelope (EC 2.7.1.67), encoded by C5DG90_LACTC or C5DGA2_LACTC.
- ATP + 1-phosphatidyl-1D-myo-inositol 4-phosphate (1-16:0, 2-16:1) -> H+ + ADP + 1-phosphatidyl-1D-myo-inositol 4,5-bisphosphate (1-16:0, 2-16:1) in the cell envelope. PI 4-P 5-kinase (1-16:0, 2-16:1), cell envelope (EC 2.7.1.68), encoded by C5DKW2_LACTC.
- ATP + 1-phosphatidyl-1D-myo-inositol (1-16:1, 2-16:1) -> H+ + ADP + 1-phosphatidyl-1D-myo-inositol 4-phosphate (1-16:1, 2-16:1) in the cell envelope. phosphatidylinositol 4-kinase (1-16:1, 2-16:1), cell envelope (EC 2.7.1.67), encoded by C5DG90_LACTC or C5DGA2_LACTC.
- ATP + 1-phosphatidyl-1D-myo-inositol 4-phosphate (1-16:1, 2-16:1) -> H+ + ADP + 1-phosphatidyl-1D-myo-inositol 4,5-bisphosphate (1-16:1, 2-16:1) in the cell envelope. PI 4-P 5-kinase (1-16:1, 2-16:1), cell envelope (EC 2.7.1.68), encoded by C5DKW2_LACTC.
- ATP + 1-phosphatidyl-1D-myo-inositol (1-18:0, 2-16:1) -> H+ + ADP + 1-phosphatidyl-1D-myo-inositol 4-phosphate (1-18:0, 2-16:1) in the cell envelope. phosphatidylinositol 4-kinase (1-18:0, 2-16:1), cell envelope (EC 2.7.1.67), encoded by C5DG90_LACTC or C5DGA2_LACTC.
- ATP + 1-phosphatidyl-1D-myo-inositol 4-phosphate (1-18:0, 2-16:1) -> H+ + ADP + 1-phosphatidyl-1D-myo-inositol 4,5-bisphosphate (1-18:0, 2-16:1) in the cell envelope. PI 4-P 5-kinase (1-18:0, 2-16:1), cell envelope (EC 2.7.1.68), encoded by C5DKW2_LACTC.
- ATP + 1-phosphatidyl-1D-myo-inositol (1-18:1, 2-16:1) -> H+ + ADP + 1-phosphatidyl-1D-myo-inositol 4-phosphate (1-18:1, 2-16:1) in the cell envelope. phosphatidylinositol 4-kinase (1-18:1, 2-16:1), cell envelope (EC 2.7.1.67), encoded by C5DG90_LACTC or C5DGA2_LACTC.
- ATP + 1-phosphatidyl-1D-myo-inositol 4-phosphate (1-18:1, 2-16:1) -> H+ + ADP + 1-phosphatidyl-1D-myo-inositol 4,5-bisphosphate (1-18:1, 2-16:1) in the cell envelope. PI 4-P 5-kinase (1-18:1, 2-16:1), cell envelope (EC 2.7.1.68), encoded by C5DKW2_LACTC.
- ATP + 1-phosphatidyl-1D-myo-inositol (1-16:0, 2-18:1) -> H+ + ADP + 1-phosphatidyl-1D-myo-inositol 4-phosphate (1-16:0, 2-18:1) in the cell envelope. phosphatidylinositol 4-kinase (1-16:0, 2-18:1), cell envelope (EC 2.7.1.67), encoded by C5DG90_LACTC or C5DGA2_LACTC.
- ATP + 1-phosphatidyl-1D-myo-inositol 4-phosphate (1-16:0, 2-18:1) -> H+ + ADP + 1-phosphatidyl-1D-myo-inositol 4,5-bisphosphate (1-16:0, 2-18:1) in the cell envelope. PI 4-P 5-kinase (1-16:0, 2-18:1), cell envelope (EC 2.7.1.68), encoded by C5DKW2_LACTC.
- ATP + 1-phosphatidyl-1D-myo-inositol (1-16:1, 2-18:1) -> H+ + ADP + 1-phosphatidyl-1D-myo-inositol 4-phosphate (1-16:1, 2-18:1) in the cell envelope. phosphatidylinositol 4-kinase (1-16:1, 2-18:1), cell envelope (EC 2.7.1.67), encoded by C5DG90_LACTC or C5DGA2_LACTC.
- ATP + 1-phosphatidyl-1D-myo-inositol 4-phosphate (1-16:1, 2-18:1) -> H+ + ADP + 1-phosphatidyl-1D-myo-inositol 4,5-bisphosphate (1-16:1, 2-18:1) in the cell envelope. PI 4-P 5-kinase (1-16:1, 2-18:1), cell envelope (EC 2.7.1.68), encoded by C5DKW2_LACTC.
- ATP + 1-phosphatidyl-1D-myo-inositol (1-18:0, 2-18:1) -> H+ + ADP + 1-phosphatidyl-1D-myo-inositol 4-phosphate (1-18:0, 2-18:1) in the cell envelope. phosphatidylinositol 4-kinase (1-18:0, 2-18:1), cell envelope (EC 2.7.1.67), encoded by C5DG90_LACTC or C5DGA2_LACTC.
- ATP + 1-phosphatidyl-1D-myo-inositol 4-phosphate (1-18:0, 2-18:1) -> H+ + ADP + 1-phosphatidyl-1D-myo-inositol 4,5-bisphosphate (1-18:0, 2-18:1) in the cell envelope. PI 4-P 5-kinase (1-18:0, 2-18:1), cell envelope (EC 2.7.1.68), encoded by C5DKW2_LACTC.
- ATP + 1-phosphatidyl-1D-myo-inositol (1-18:1, 2-18:1) -> H+ + ADP + 1-phosphatidyl-1D-myo-inositol 4-phosphate (1-18:1, 2-18:1) in the cell envelope. phosphatidylinositol 4-kinase (1-18:1, 2-18:1), cell envelope (EC 2.7.1.67), encoded by C5DG90_LACTC or C5DGA2_LACTC.
- ATP + 1-phosphatidyl-1D-myo-inositol 4-phosphate (1-18:1, 2-18:1) -> H+ + ADP + 1-phosphatidyl-1D-myo-inositol 4,5-bisphosphate (1-18:1, 2-18:1) in the cell envelope. PI 4-P 5-kinase (1-18:1, 2-18:1), cell envelope (EC 2.7.1.68), encoded by C5DKW2_LACTC.
- ATP + 1-phosphatidyl-1D-myo-inositol 4-phosphate (1-16:0, 2-16:1) -> ADP + H+ + 1-phosphatidyl-1D-myo-inositol 4,5-bisphosphate (1-16:0, 2-16:1) in the nucleus. PI 4-P 5-kinase (1-16:0, 2-16:1), nucleus (EC 2.7.1.68), encoded by C5DKW2_LACTC.
- ATP + 1-phosphatidyl-1D-myo-inositol 4-phosphate (1-16:1, 2-16:1) -> ADP + H+ + 1-phosphatidyl-1D-myo-inositol 4,5-bisphosphate (1-16:1, 2-16:1) in the nucleus. PI 4-P 5-kinase (1-16:1, 2-16:1), nucleus (EC 2.7.1.68), encoded by C5DKW2_LACTC.
- ATP + 1-phosphatidyl-1D-myo-inositol 4-phosphate (1-18:0, 2-16:1) -> ADP + H+ + 1-phosphatidyl-1D-myo-inositol 4,5-bisphosphate (1-18:0, 2-16:1) in the nucleus. PI 4-P 5-kinase (1-18:0, 2-16:1), nucleus (EC 2.7.1.68), encoded by C5DKW2_LACTC.
- ATP + 1-phosphatidyl-1D-myo-inositol 4-phosphate (1-18:1, 2-16:1) -> ADP + H+ + 1-phosphatidyl-1D-myo-inositol 4,5-bisphosphate (1-18:1, 2-16:1) in the nucleus. PI 4-P 5-kinase (1-18:1, 2-16:1), nucleus (EC 2.7.1.68), encoded by C5DKW2_LACTC.
- ATP + 1-phosphatidyl-1D-myo-inositol 4-phosphate (1-16:0, 2-18:1) -> ADP + H+ + 1-phosphatidyl-1D-myo-inositol 4,5-bisphosphate (1-16:0, 2-18:1) in the nucleus. PI 4-P 5-kinase (1-16:0, 2-18:1), nucleus (EC 2.7.1.68), encoded by C5DKW2_LACTC.
- ATP + 1-phosphatidyl-1D-myo-inositol 4-phosphate (1-16:1, 2-18:1) -> ADP + H+ + 1-phosphatidyl-1D-myo-inositol 4,5-bisphosphate (1-16:1, 2-18:1) in the nucleus. PI 4-P 5-kinase (1-16:1, 2-18:1), nucleus (EC 2.7.1.68), encoded by C5DKW2_LACTC.
- ATP + 1-phosphatidyl-1D-myo-inositol 4-phosphate (1-18:0, 2-18:1) -> ADP + H+ + 1-phosphatidyl-1D-myo-inositol 4,5-bisphosphate (1-18:0, 2-18:1) in the nucleus. PI 4-P 5-kinase (1-18:0, 2-18:1), nucleus (EC 2.7.1.68), encoded by C5DKW2_LACTC.
- ATP + 1-phosphatidyl-1D-myo-inositol 4-phosphate (1-18:1, 2-18:1) -> ADP + H+ + 1-phosphatidyl-1D-myo-inositol 4,5-bisphosphate (1-18:1, 2-18:1) in the nucleus. PI 4-P 5-kinase (1-18:1, 2-18:1), nucleus (EC 2.7.1.68), encoded by C5DKW2_LACTC.
- UDP-D-glucose -> pmet_r_0005 in the cytoplasm. 1,3-beta-glucan synthase (arm), encoded by (C5DNK3_LACTC and C5DKD4_LACTC) or (C5DDB6_LACTC and C5DKD4_LACTC) or C5DNK3_LACTC or C5DDB6_LACTC.
- pmet_r_0005 [cytoplasm] + 2.0129e-05 prot_C5DKD4 [cytoplasm] + 2.0129e-05 prot_C5DNK3 [cytoplasm] -> (1->3)-beta-D-glucan [cell envelope] + H+ [cytoplasm] + UDP [cytoplasm]. 1,3-beta-glucan synthase (No1), encoded by C5DNK3_LACTC and C5DKD4_LACTC.
- pmet_r_0005 [cytoplasm] + 2.0129e-05 prot_C5DKD4 [cytoplasm] + 2.0129e-05 prot_C5DDB6 [cytoplasm] -> (1->3)-beta-D-glucan [cell envelope] + H+ [cytoplasm] + UDP [cytoplasm]. 1,3-beta-glucan synthase (No2), encoded by C5DDB6_LACTC and C5DKD4_LACTC.
- pmet_r_0005 [cytoplasm] + 2.0129e-05 prot_C5DNK3 [cytoplasm] -> (1->3)-beta-D-glucan [cell envelope] + H+ [cytoplasm] + UDP [cytoplasm]. 1,3-beta-glucan synthase (No3), encoded by C5DNK3_LACTC.
- pmet_r_0005 [cytoplasm] + 2.0129e-05 prot_C5DDB6 [cytoplasm] -> (1->3)-beta-D-glucan [cell envelope] + H+ [cytoplasm] + UDP [cytoplasm]. 1,3-beta-glucan synthase (No4), encoded by C5DDB6_LACTC.
- 2 hydrogen peroxide + 2.2222e-09 prot_C5DLD8 -> 2 H2O + oxygen in the cytoplasm. catalase (No1), encoded by C5DLD8_LACTC.
- 2 hydrogen peroxide [peroxisome] + 1.2346e-07 prot_C5DID4 [cytoplasm] -> 2 H2O [peroxisome] + oxygen [peroxisome]. catalase (No1), encoded by C5DID4_LACTC.
- dihydroxyacetone phosphate + H+ + NADH + 7.1225e-07 prot_C5DKQ4 -> glycerol 3-phosphate + NAD in the cytoplasm. glycerol-3-phosphate dehydrogenase (NAD) (No1), encoded by C5DKQ4_LACTC.
- dihydroxyacetone phosphate [mitochondrion] + H+ [mitochondrion] + NADH [mitochondrion] + 7.1225e-07 prot_C5DKQ4 [cytoplasm] -> glycerol 3-phosphate [mitochondrion] + NAD [mitochondrion]. glycerol-3-phosphate dehydrogenase (NAD) (No1), encoded by C5DKQ4_LACTC.

Genes: C5DKE5_LACTC, C5DI48_LACTC, C5DCV8_LACTC, C5DNJ4_LACTC, C5DJI1_LACTC, C5DG90_LACTC, C5DGA2_LACTC, C5DKW2_LACTC, C5DNK3_LACTC, C5DKD4_LACTC, C5DDB6_LACTC, C5DLD8_LACTC, C5DID4_LACTC, C5DKQ4_LACTC